A KEGG organism pathway
Organism: Microcebus murinus (gray mouse lemur) (Eukaryotes > Animals > Mammals > Primates)
The steps and any description are KEGG's general ones. This genome's genes are matched to them by orthology.

[Interactions and regulation (reference wiring, genes placed by orthology)]
105862892 [IGH]/105883149 [IGH] activates FCGR2A.
FCGR2A indirectly activates RAC1.
RAC1 activates the complex of WASF1/WASF2/WASF3 + ABI1 + NCKAP1L/NCKAP1 + CYFIP1/CYFIP2 + BRK1.
SRC activates FCGR2A by phosphorylation.
CYTH2 group (CYTH2, CYTH1, CYTH3, CYTH4) activates ARF6.
ARF6 activates ARF1/105863667 [ARF1_2].
ARF1/105863667 [ARF1_2] activates the complex of WASF1/WASF2/WASF3 + ABI1 + NCKAP1L/NCKAP1 + CYFIP1/CYFIP2 + BRK1.
ARHGEF1 activates RHOA/105881031 [RHOA] and CDC42.
CDC42 indirectly activates ACTB/ACTG1.
RHOA/105881031 [RHOA] indirectly activates ACTB/ACTG1.
WASF1/WASF2/WASF3 activates ACTR2 group (ACTR2, ACTR3, ACTR3B, ARPC5, ARPC5L, ARPC4, ARPC3, ARPC1B, ARPC1A, ARPC2).
ACTR2 group activates ACTB/ACTG1.
MYO1D group (MYO1D, MYO1C, MYO1H, MYO1G, MYO1B, MYO1A, MYO1E, MYO1F, MYO5A, MYO5C, MYO5B, MYO6, MYO10, MYH14, MYH10, MYH9, MYH11) binds ACTB/ACTG1.
RAC1 activates WASF2.
WASF2 activates ACTR2 group.
F2 activates LPAR1 group (LPAR1, LPAR2, LPAR4, LPAR5, F2R).
LPAR1 group activates GNA12/GNA13.
GNA12/GNA13 activates ARHGEF1/ARHGEF11/ARHGEF12.
ARHGEF1/ARHGEF11/ARHGEF12 activates RHOA/105881031 [RHOA].
RHOA/105881031 [RHOA] activates ROCK1/ROCK2.
1-Acyl-sn-glycerol 3-phosphate activates LPAR1 group.
NHERF1 activates EZR.
EZR indirectly activates RHOA/105881031 [RHOA].
TUBA4A group (TUBA4A, TUBAL3, TUBA8, TUBA1A, TUBA1C, 105860065 [TUBA], 105869479 [TUBA], 105877774 [TUBA]) inhibits ARHGEF2.
ARHGEF2 activates RHOA/105881031 [RHOA].
CDC42 activates WASL.
WASL activates ACTR2 group.
TUBB group (TUBB, TUBB6, TUBB4A, TUBB1, TUBB4B, 105873482 [TUBB], 105877917 [TUBB]) inhibits ARHGEF2.
IL1B activates IL1R1.
IL1R1 activates the complex of MYD88 + TIRAP.
PTPN6/PTPN11 inhibits TRAF6.
TRAF6 activates the complex of TAB1/TAB2/TAB3 + MAP3K7.
The complex of TAB1/TAB2/TAB3 + MAP3K7 activates the complex of IKBKB + CHUK/105867131 [IKBKA] + IKBKG by phosphorylation.
The complex of TAB1/TAB2/TAB3 + MAP3K7 indirectly activates MAPK6/MAPK3/MAPK1, MAPK8/MAPK10/MAPK9 and MAPK13 group (MAPK13, MAPK14, MAPK11, MAPK12).
The complex of IKBKB + CHUK/105867131 [IKBKA] + IKBKG phosphorylates NFKBIA/NFKBIB.
NFKBIA/NFKBIB dissociates from the complex of RELA + NFKB1.
The complex of RELA + NFKB1 induces expression of TNF, IL1B, IL6 and CXCL8.
MAPK8/MAPK10/MAPK9 activates FOS/JUN by phosphorylation.
FOS/JUN induces expression of TNF, IL1B, IL6 and CXCL8.
MAPK6/MAPK3/MAPK1 activates FOS/JUN by phosphorylation.
MAPK13 group activates FOS/JUN by phosphorylation.
NCK1/NCK2 activates WIPF3 group (WIPF3, WIPF1, WIPF2, 105876482 [WIPF]).
WIPF3 group activates WASL.
Lipopolysaccharide activates TLR4.
TLR4 activates the complex of MYD88 + TIRAP.
TLR5 activates MYD88.
MYD88 activates IRAK1/IRAK4.
IRAK1/IRAK4 activates TRAF6.
RPS3 activates RELA.
TNF activates TNFRSF1A.
TNFRSF1A activates TRADD and the complex of FADD + TRADD.
TRADD activates TRAF2.
TRAF2 activates RIPK1.
RIPK1 activates the complex of TAB1/TAB2/TAB3 + MAP3K7.
The complex of FADD + TRADD activates CASP8.
CASP8 activates CASP3/105880624 [CASP3] and CASP7.
GAPDH activates TRAF2.
TNFSF10 activates 105857120 [TNFRSF10A_B] group (105857120 [TNFRSF10A_B], 105857162 [TNFRSF10A_B], 105867538 [TNFRSF10A_B], 105872888 [TNFRSF10A_B], 105879846 [TNFRSF10A_B]).
105857120 [TNFRSF10A_B] group activates FADD.
FADD activates CASP8.
FASLG activates FAS.
FAS activates FADD.
TMBIM6 inhibits BAK1 and BAX.
BAX indirectly activates CYCS/105876468 [CYC]/105883029 [CYC].
CYCS/105876468 [CYC]/105883029 [CYC] activates CASP9.
CASP9 activates CASP3/105880624 [CASP3] and CASP7.
BAK1 indirectly activates CYCS/105876468 [CYC]/105883029 [CYC].
ABCF2 indirectly inhibits CASP9.
NLRP3 activates the complex of 105871038 [PYCARD] + CASP1.
NLRP4 activates the complex of 105871038 [PYCARD] + CASP1.
CASP1 activates IL18 and IL1B.

[Genes]
GAPDH (105869010): glyceraldehyde-3-phosphate dehydrogenase [K00134; EC 1.2.1.12]
F2 (105885009): prothrombin [K01313; EC 3.4.21.5]
CASP1 (105862475): caspase-1 [K01370; EC 3.4.22.36]
BAX (105865602): apoptosis regulator BAX isoform X2 [K02159]
105880624: caspase 3 [K02187; EC 3.4.22.56]
CASP3 (105882502): caspase-3 isoform X2 [K02187; EC 3.4.22.56]
FADD (105867530): FAS-associated death domain protein [K02373]
NFKB1 (105874819): nuclear factor NF-kappa-B p105 subunit isoform X1 [K02580]
NFKBIB (105876808): NF-kappa-B inhibitor beta [K02581]
RIPK1 (105873484): receptor-interacting serine/threonine-protein kinase 1 [K02861; EC 2.7.11.1]
RPS3 (105860310): small subunit ribosomal protein S3e [K02985]
TNF (105858137): tumor necrosis factor isoform X1 [K03156]
TNFRSF1A (105869061): tumor necrosis factor receptor superfamily member 1A [K03158]
TRADD (105859037): tumor necrosis factor receptor type 1-associated DEATH domain protein [K03171]
TRAF2 (105882282): TNF receptor-associated factor 2 isoform X1 [K03173; EC 2.3.2.27]
TRAF6 (105856828): TNF receptor-associated factor 6 isoform X1 [K03175; EC 2.3.2.27]
F2R (105856532): proteinase-activated receptor 1 [K03914]
LPAR4 (105866144): lysophosphatidic acid receptor 4 [K04275]
LPAR1 (105855669): lysophosphatidic acid receptor 1 isoform X1 [K04289]
LPAR2 (105858360): lysophosphatidic acid receptor 2 [K04291]
GNA12 (105868406): guanine nucleotide-binding protein subunit alpha-12 isoform X1 [K04346]
MAPK6 (105870697): mitogen-activated protein kinase 1/3 [K04371; EC 2.7.11.24]
MAPK3 (105871124): mitogen-activated protein kinase 3 [K04371; EC 2.7.11.24]
MAPK1 (105877796): mitogen-activated protein kinase 1 [K04371; EC 2.7.11.24]
FOS (105858849): proto-oncogene c-Fos [K04379]
IL1R1 (105857833): interleukin-1 receptor type 1 [K04386]
FASLG (105871667): tumor necrosis factor ligand superfamily member 6 [K04389]
FAS (105871657): tumor necrosis factor receptor superfamily member 6 [K04390]
RAC1 (105868254): ras-related C3 botulinum toxin substrate 1 isoform X1 [K04392]
CDC42 (105873610): cell division control protein 42 homolog isoform X1 [K04393]
CASP7 (105875340): caspase-7 isoform X1 [K04397; EC 3.4.22.60]
CASP8 (105856959): caspase-8 [K04398; EC 3.4.22.61]
CASP9 (105870442): caspase-9 [K04399; EC 3.4.22.62]
TAB1 (105858508): TGF-beta-activated kinase 1 and MAP3K7-binding protein 1 [K04403]
TAB2 (105868645): TGF-beta-activated kinase 1 and MAP3K7-binding protein 2 [K04404]
PAK1 (105860338): serine/threonine-protein kinase PAK 1 [K04409; EC 2.7.11.1]
PAK2 (105879808): serine/threonine-protein kinase PAK 2 [K04410; EC 2.7.11.1]
MAP3K7 (105863624): mitogen-activated protein kinase kinase kinase 7 isoform X1 [K04427; EC 2.7.11.25]
MAPK8 (105860097): mitogen-activated protein kinase 8 isoform X1 [K04440; EC 2.7.11.24]
MAPK10 (105864291): mitogen-activated protein kinase 8/9/10 (c-Jun N-terminal kinase) [K04440; EC 2.7.11.24]
MAPK9 (105865754): mitogen-activated protein kinase 9 isoform X1 [K04440; EC 2.7.11.24]
MAPK10 (105874790): mitogen-activated protein kinase 10 isoform X1 [K04440; EC 2.7.11.24]
MAPK13 (105861389): mitogen-activated protein kinase 13 [K04441; EC 2.7.11.24]
MAPK14 (105861390): mitogen-activated protein kinase 14 isoform X1 [K04441; EC 2.7.11.24]
MAPK11 (105885016): mitogen-activated protein kinase 11 isoform X1 [K04441; EC 2.7.11.24]
MAPK12 (105885017): mitogen-activated protein kinase 12 [K04441; EC 2.7.11.24]
JUN (105882585): transcription factor AP-1 [K04448]
105867131: inhibitor of nuclear factor kappa-B kinase subunit alpha [K04467; EC 2.7.11.10]
CHUK (105873508): LOW QUALITY PROTEIN: inhibitor of nuclear factor kappa-B kinase subunit alpha [K04467; EC 2.7.11.10]
RHOA (105874961): transforming protein RhoA [K04513]
105881031: transforming protein RhoA-like isoform X1 [K04513]
ROCK1 (105860971): rho-associated protein kinase 1 isoform X1 [K04514; EC 2.7.11.39]
IL1B (105859190): interleukin-1 beta [K04519]
GNA13 (105861706): guanine nucleotide-binding protein subunit alpha-13 [K04639]
TNFSF10 (105855430): tumor necrosis factor ligand superfamily member 10 isoform X1 [K04721]
105857120: tumor necrosis factor receptor superfamily member 10A/B [K04722]
105857162: tumor necrosis factor receptor superfamily member 10A/B [K04722]
105867538: tumor necrosis factor receptor superfamily member 10A/B [K04722]
105872888: tumor necrosis factor receptor superfamily member 10A/B [K04722]
105879846: tumor necrosis factor receptor superfamily member 10A/B [K04722]
MYD88 (105866806): myeloid differentiation primary response protein MyD88 [K04729]
IRAK1 (105867330): interleukin-1 receptor-associated kinase 1 isoform X1 [K04730; EC 2.7.11.1]
IRAK4 (105861650): interleukin-1 receptor-associated kinase 4 isoform X1 [K04733; EC 2.7.11.1]
NFKBIA (105855502): NF-kappa-B inhibitor alpha [K04734]
RELA (105878531): transcription factor p65 isoform X1 [K04735]
TIRAP (105875362): toll/interleukin-1 receptor domain-containing adapter protein isoform X1 [K05403]
IL6 (105875882): interleukin-6 [K05405]
IL18 (105862932): interleukin-18 [K05482]
BAIAP2 (105884975): brain-specific angiogenesis inhibitor 1-associated protein 2 isoform X4 [K05627]
ACTB (105868294): actin, cytoplasmic 1 [K05692]
ACTG1 (105884969): actin, cytoplasmic 2 [K05692]
PTPN6 (105868990): tyrosine-protein phosphatase non-receptor type 6 isoform X1 [K05697; EC 3.1.3.48]
TJP1 (105871292): tight junction protein ZO-1 isoform X5 [K05701]
FYN (105864918): tyrosine-protein kinase Fyn isoform X1 [K05703; EC 2.7.10.2]
SRC (105866030): proto-oncogene tyrosine-protein kinase Src isoform X1 [K05704; EC 2.7.10.2]
ITGB1 (105857729): integrin beta-1 [K05719]
PAK3 (105863096): serine/threonine-protein kinase PAK 3 isoform X1 [K05733; EC 2.7.11.1]
WASF2 (105863499): wiskott-Aldrich syndrome protein family member 2 [K05748]
CYFIP1 (105868824): LOW QUALITY PROTEIN: cytoplasmic FMR1-interacting protein 1 [K05749]
CYFIP2 (105880499): cytoplasmic FMR1-interacting protein 2 isoform X1 [K05749]
NCKAP1L (105871271): nck-associated protein 1-like [K05750]
NCKAP1 (105882995): nck-associated protein 1 isoform X1 [K05750]
BRK1 (105869052): protein BRICK1 [K05752]
WASF1 (105864950): wiskott-Aldrich syndrome protein family member 1 isoform X1 [K05753]
ARPC5 (105855226): actin-related protein 2/3 complex subunit 5 [K05754]
ARPC5L (105875184): actin-related protein 2/3 complex subunit 5-like protein [K05754]
ARPC4 (105869040): actin-related protein 2/3 complex subunit 4 [K05755]
ARPC3 (105880920): actin-related protein 2/3 complex subunit 3 [K05756]
ARPC1B (105868321): actin-related protein 2/3 complex subunit 1B [K05757]
ARPC1A (105868322): actin-related protein 2/3 complex subunit 1A [K05757]
ARPC2 (105857684): actin-related protein 2/3 complex subunit 2 [K05758]
WASF3 (105878791): wiskott-Aldrich syndrome protein family member 3 isoform X1 [K06083]
CLDN23 (105857439): claudin-23 [K06087]
CLDN3 (105858844): claudin-3 [K06087]
CLDN4 (105858854): claudin-4 [K06087]
CLDN6 (105859629): claudin-6 [K06087]
CLDN9 (105859635): claudin-9 [K06087]
CLDN1 (105860448): claudin-1 [K06087]
CLDN16 (105860449): LOW QUALITY PROTEIN: claudin-16 [K06087]
CLDN19 (105862271): claudin-19 [K06087]
CLDN2 (105863674): claudin-2 [K06087]
CLDN25 (105865022): putative claudin-25 [K06087]
CLDN15 (105868399): claudin-15 isoform X1 [K06087]
CLDN20 (105868586): claudin-20 [K06087]
CLDN10 (105874157): claudin-10 isoform X1 [K06087]
CLDN5 (105877736): claudin-5 [K06087]
CLDN7 (105877892): claudin-7 [K06087]
CLDN11 (105879192): claudin-11 [K06087]
CLDN12 (105879387): claudin-12 [K06087]
CLDN17 (105880100): claudin-17 [K06087]
CLDN8 (105880130): claudin-8 [K06087]
CLDN14 (105881301): claudin-14 [K06087]
105882516: claudin [K06087]
CLDN24 (105882517): claudin [K06087]
CLDN18 (105884056): claudin-18 [K06087]
105885998: claudin [K06087]
CLDN34 (109730209): claudin-34 [K06087]
OCLN (105881455): occludin [K06088]
CTTN (105867508): src substrate cortactin isoform X1 [K06106]
HCLS1 (105879900): hematopoietic lineage cell-specific protein [K06106]
ABCF2 (105883186): ATP-binding cassette, subfamily F, member 2 [K06185]
FCGR2A (105873561): low affinity immunoglobulin gamma Fc region receptor II-a isoform X1 [K06472]
ABL1 (105865709): tyrosine-protein kinase ABL1 isoform X1 [K06619; EC 2.7.10.2]
105862892: uncharacterized protein LOC105862892 [K06856]
105883149: uncharacterized protein LOC105883149 [K06856]
IKBKB (105878144): inhibitor of nuclear factor kappa-B kinase subunit beta isoform X1 [K07209; EC 2.7.11.10]
IKBKG (105867816): NF-kappa-B essential modulator isoform X1 [K07210]
PTPN11 (105878675): tyrosine-protein phosphatase non-receptor type 11 isoform X1 [K07293; EC 3.1.3.48]
NCK1 (105884061): LOW QUALITY PROTEIN: cytoplasmic protein NCK1 [K07365]
TUBA4A (105857673): tubulin alpha-4A chain [K07374]
TUBAL3 (105858209): tubulin alpha chain-like 3 [K07374]
105860065: tubulin alpha-8 chain [K07374]
TUBA8 (105861860): tubulin alpha-8 chain [K07374]
105869479: tubulin alpha-1A chain-like isoform X1 [K07374]
TUBA1A (105869496): tubulin alpha-1A chain [K07374]
TUBA1C (105869504): tubulin alpha-1C chain [K07374]
105877774: tubulin alpha-3 chain [K07374]
TUBB (105855398): tubulin beta chain [K07375]
TUBB6 (105860986): tubulin beta-6 chain isoform X1 [K07375]
TUBB4A (105869676): tubulin beta-4A chain [K07375]
105873482: tubulin beta-2A chain isoform X1 [K07375]
TUBB1 (105874513): tubulin beta-1 chain [K07375]
105877917: tubulin beta chain-like [K07375]
TUBB4B (105882254): tubulin beta-4B chain [K07375]
ARHGEF12 (105875996): rho guanine nucleotide exchange factor 12 isoform X1 [K07532]
RAB1A (105871537): ras-related protein Rab-1A isoform X1 [K07874]
105863667: ADP-ribosylation factor 2-like isoform X1 [K07937]
ARF1 (105878829): ADP-ribosylation factor 1 [K07937]
ARF6 (105867717): ADP-ribosylation factor 6 [K07941]
EZR (105868598): ezrin isoform X1 [K08007]
LPAR5 (105869026): lysophosphatidic acid receptor 5 isoform X1 [K08390]
CYCS (105875906): cytochrome c [K08738]
105876468: cytochrome c [K08738]
105883029: cytochrome c [K08738]
CXCL8 (105860250): interleukin-8 [K10030]
TLR4 (105873668): toll-like receptor 4 isoform X1 [K10160]
TLR5 (105863766): toll-like receptor 5 [K10168]
MYH14 (105865520): myosin-14 [K10352]
MYH10 (105877077): myosin-10 [K10352]
MYH9 (105883690): myosin-9 [K10352]
MYH11 (105885335): myosin-11 isoform X1 [K10352]
MYO1D (105854911): unconventional myosin-Id isoform X1 [K10356]
MYO1C (105857913): unconventional myosin-Ic isoform X1 [K10356]
MYO1H (105866892): unconventional myosin-Ih [K10356]
MYO1G (105870658): unconventional myosin-Ig [K10356]
MYO1B (105877911): unconventional myosin-Ib isoform X1 [K10356]
MYO1A (105877962): unconventional myosin-Ia [K10356]
MYO1E (105881363): unconventional myosin-Ie [K10356]
MYO1F (105885672): unconventional myosin-If [K10356]
MYO5A (105870692): unconventional myosin-Va isoform X1 [K10357]
MYO5C (105870694): unconventional myosin-Vc isoform X1 [K10357]
MYO5B (105874244): unconventional myosin-Vb isoform X1 [K10357]
MYO6 (105859385): unconventional myosin-VI isoform X1 [K10358]
NUCLEOLIN (105869263): nucleolin [K11294]
ARHGEF1 (105867983): rho guanine nucleotide exchange factor 1 isoform X1 [K12330]
ARHGEF11 (105873101): rho guanine nucleotide exchange factor 11 isoform X1 [K12331]
MYO10 (105861920): LOW QUALITY PROTEIN: unconventional myosin-X [K12559]
ARHGEF2 (105873145): rho guanine nucleotide exchange factor 2 isoform X5 [K12791]
TAB3 (105867133): TGF-beta-activated kinase 1 and MAP3K7-binding protein 3 [K12793]
105871038: apoptosis-associated speck-like protein containing a CARD [K12799]
NLRP3 (105864247): NACHT, LRR and PYD domains-containing protein 3 isoform X1 [K12800]
NHERF1 (105878907): Na(+)/H(+) exchange regulatory cofactor NHE-RF1 [K13365]
SEC24C (105868875): protein transport protein Sec24C isoform X1 [K14007]
SEC24A (105869985): protein transport protein Sec24A isoform X1 [K14007]
SEC24B (105872339): LOW QUALITY PROTEIN: protein transport protein Sec24B [K14007]
SEC24D (105883324): protein transport protein Sec24D [K14007]
BAK1 (105861442): bcl-2 homologous antagonist/killer isoform X1 [K14021]
ACTR2 (105871538): actin-related protein 2 isoform X2 [K17260]
ROCK2 (105880217): rho-associated protein kinase 2 isoform X1 [K17388; EC 2.7.11.39]
CYTH2 (105865640): cytohesin-2 isoform X1 [K18441]
CYTH1 (105866721): cytohesin-1 isoform X1 [K18441]
CYTH3 (105868248): cytohesin-3 [K18441]
CYTH4 (105883745): cytohesin-4 isoform X1 [K18441]
ACTR3 (105857249): actin-related protein 3 [K18584]
ACTR3B (105883205): actin-related protein 3B isoform X1 [K18584]
WIPF3 (105855119): WAS/WASL-interacting protein family member 3 isoform X1 [K19475]
WIPF1 (105865055): WAS/WASL-interacting protein family member 1 [K19475]
WIPF2 (105872084): WAS/WASL-interacting protein family member 2 [K19475]
105876482: formin-like protein 5 [K19475]
NCK2 (105856148): cytoplasmic protein NCK2 [K19862]
BAIAP2L1 (105868380): brain-specific angiogenesis inhibitor 1-associated protein 2-like protein 1 [K20127]
TMED10 (105858853): transmembrane emp24 domain-containing protein 10 [K20352]
TMBIM6 (105869692): Bax inhibitor 1 [K21889]
NLRP4 (105862914): NACHT, LRR and PYD domains-containing protein 4 [K22265]
WASL (105869918): neural Wiskott-Aldrich syndrome protein [K23612]
ABI1 (105878116): abl interactor 1 [K23649]

The pathway described above: Pathogenic Escherichia coli infection - Microcebus murinus (gray mouse lemur)
KEGG pathway mmur05130
Class: Human Diseases > Infectious disease: bacterial

Enteropathogenic E. coli (EPEC) and enterohemorrhagic E. coli (EHEC) are closely related pathogenic strains of Escherichia coli. The hallmark of EPEC/EHEC infections is induction of attaching and effacing (A/E) lesions that damage intestinal epithelial cells. The capacity to form A/E lesions is encoded mainly by the locus of enterocyte effacement (LEE) pathogenicity island. Tir, Map, EspF, EspG are known LEE-encoded effector proteins secreted via the type III secretion system, which is also LEE-encoded, into the host cell. EPEC and EHEC Tir's link the extracellular bacterium to the cell cytoskeleton. Map and EspF are involved in mitochondrion membrane permeabilization. EspG interacts with tubulins and stimulates microtubule destabilization. LEE-encoded adhesin or intimin (Eae) is exported via the general secretory pathway to the periplasm, where it is inserted into the outer membrane. In addition to Tir, two potential host cell-carried intimin receptors, beta1 integrin (ITGB1) and nucleolin (NCL), have so far been identified. The distinguishing feature of EHEC is the elaboration of Shiga-like toxin (Stx). Stx cleaves ribosomal RNA, thereby disrupting protein synthesis and killing the intoxicated epithelial or endothelial cells.
